Cysteine degradation

Organism: Triticum aestivum
Source: Plant Reactome R-TAE-1119612; GO: L-cysteine catabolic process (GO:0019448)

Inferred computationally, by protein orthology, from the curated rice pathway; names of forms and residue numbers follow that pathway's proteins.

Part of: Amino acid catabolism

Steps (the source gives no order):

Step 1: Conversion of L-Cys to L-Ala
Reaction: a protein L-cysteine + L-Cys → L-Ala + a protein-S-sulfanylcysteine
Takes place in: mitochondrial matrix
Catalyst: Homologues of Cysteine desulfurase, cysteine desulfurase activity (EC 2.8.1.7)
Where:
  L-Cys = L-cysteine zwitterion
  L-Ala = L-alanine zwitterion
  Homologues of Cysteine desulfurase = any of TraesCS5A02G186000, TraesCS5B02G184100, TraesCS5D02G191100

Step 2: Conversion of L-Cys to sulfide
Reaction: H2O + L-Cys → NH3 + PYR + S(2-)
Takes place in: cytosol
Catalyst: Homologues of L-cysteine desulfhydrase 1, L-cysteine desulfhydrase activity (EC 4.4.1.1)
Where:
  PYR = pyruvate
  S(2-) = sulfide(2-)
  Homologues of L-cysteine desulfhydrase 1 = any of LOC123069953, LOC123078313, LOC123061159

Step 3: Formation of sulfite
Reaction: S-sulfanylglutathione + H2O + O2 → sulfite(2-) + GSH
Takes place in: mitochondrial matrix
Catalyst: Homologues of Sulfur dioxygenase, sulfur dioxygenase activity (EC 1.13.11.18)
Where:
  GSH = glutathione
  Homologues of Sulfur dioxygenase = any of LOC123078759, LOC123061718, LOC123070308

Step 4: Conversion of 3-mercaptopyruvate to pyruvate
Reaction: 3MPYR + HCN → HSCN + PYR
Takes place in: mitochondrial matrix
Catalyst: Homologues of thiosulfate sulfurtransferase (LOC_OS12G41500.1) [cytosol], 3-mercaptopyruvate sulfurtransferase activity (EC 2.8.1.2)
Where:
  3MPYR = 3-mercaptopyruvate
  HCN = hydrogen cyanide
  HSCN = thiocyanate
  Homologues of thiosulfate sulfurtransferase (LOC_OS12G41500.1) = any of LOC123110484, TraesCS5A02G052200, LOC123119443

Members (12): LOC123061159, LOC123061718, LOC123069953, LOC123070308, LOC123078313, LOC123078759, LOC123110484, LOC123119443, TraesCS5A02G052200, TraesCS5A02G186000, TraesCS5B02G184100, TraesCS5D02G191100